Valine, leucine, and isoleucine metabolism in Alicyclobacillus hesperidum DSM 12489
Subsystem of EMBL GEMs Alicyclobacillus hesperidum DSM 12489, a genome-scale metabolic model of Alicyclobacillus hesperidum DSM 12489. It holds 17 reactions and 15 genes.
The model file names no subsystems; reactions are grouped by the subsystem or pathway that their identifiers have in BiGG, VMH, KEGG or MetaCyc, so a group may be only a fragment of its pathway.

reaction | equation | compartment | EC | gene rule | PMID
3HBCOAHL: 3-hydroxyisobutyryl-CoA hydrolase | H2O + (S)-3-Hydroxyisobutyryl-CoA => CoA + H+ + 3-Hydroxy-2-methylpropanoate | cytosol | 3.1.2.4 | - | -
ACLS: Acetolactate synthase | H+ + 2 Pyruvate => (S)-2-Acetolactate + CO2 | cytosol | 2.2.1.6 | WP_040290677.1 and WP_074691326.1 | -
KARA1: Ketol-acid reductoisomerase (2,3-dihydroxy-3-methylbutanoate) | (R)-2,3-Dihydroxy-3-methylbutanoate + NADP+ <=> (S)-2-Acetolactate + H+ + NADPH | cytosol | 1.1.1.86 | WP_040290676.1 | -
ACOADH2: Acyl CoA dehydrogenase  isobutyryl CoA | O2 + 2 Isobutyryl-CoA => 2 H2O + 2 2-Methylprop-2-enoyl-CoA | cytosol | 1.3.99.2 | WP_006447415.1 or WP_006447625.1 or WP_074691411.1 | -
DHAD1: Dihydroxy-acid dehydratase (2,3-dihydroxy-3-methylbutanoate) | (R)-2,3-Dihydroxy-3-methylbutanoate => 3-Methyl-2-oxobutanoate + H2O | cytosol | 4.2.1.9 | WP_074691242.1 or WP_074693224.1 | -
IPPS: 2-isopropylmalate synthase | 3-Methyl-2-oxobutanoate + Acetyl-CoA + H2O => 3-Carboxy-3-hydroxy-4-methylpentanoate + CoA + H+ | cytosol | 2.3.3.13 | WP_074692011.1 or WP_083341246.1 | -
IPPMIb: 2-isopropylmalate hydratase | 2-Isopropylmaleate + H2O <=> 3-Carboxy-3-hydroxy-4-methylpentanoate | cytosol | 4.2.1.33 | WP_040290674.1 and WP_074691240.1 | -
VALTA: Valine transaminase | 2-Oxoglutarate + L-Valine <=> 3-Methyl-2-oxobutanoate + L-Glutamate | cytosol | 2.6.1.6 | WP_074691244.1 | -
ILETA: Isoleucine transaminase | 2-Oxoglutarate + L-Isoleucine <=> (S)-3-Methyl-2-oxopentanoate + L-Glutamate | cytosol | 2.6.1.42 | WP_074691244.1 | -
LEUTA: Leucine transaminase | 2-Oxoglutarate + L-Leucine <=> 4-Methyl-2-oxopentanoate + L-Glutamate | cytosol | 2.6.1.67 | WP_074691244.1 | -
IPMD: 3-isopropylmalate dehydrogenase | 3-Carboxy-2-hydroxy-4-methylpentanoate + NAD+ => 3-Carboxy-4-methyl-2-oxopentanoate + H+ + NADH | cytosol | 1.1.1.85 | WP_006448046.1 | -
OMCDC: 2-Oxo-4-methyl-3-carboxypentanoate decarboxylation | 3-Carboxy-4-methyl-2-oxopentanoate + H+ => 4-Methyl-2-oxopentanoate + CO2 | cytosol | 1.1.1.85 | none (spontaneous) | -
IPPMIa: 3-isopropylmalate dehydratase | 3-Carboxy-2-hydroxy-4-methylpentanoate <=> 2-Isopropylmaleate + H2O | cytosol | 4.2.1.33 | WP_040290674.1 and WP_074691240.1 | -
THRD_L: L-threonine deaminase | L-Threonine => 2-Oxobutanoate + Ammonium | cytosol | 4.3.1.19 | WP_006446088.1 | -
ACHBS: 2-aceto-2-hydroxybutanoate synthase | 2-Oxobutanoate + H+ + Pyruvate => (S)-2-Aceto-2-hydroxybutanoate + CO2 | cytosol | 2.2.1.6 | WP_040290677.1 and WP_074691326.1 | -
KARA2: Ketol-acid reductoisomerase (2-Acetolactate) | (S)-2-Aceto-2-hydroxybutanoate + H+ + NADPH <=> (R)-2,3-Dihydroxy-3-methylpentanoate + NADP+ | cytosol | 1.1.1.86 | WP_040290676.1 | -
DHAD2: Dihydroxy-acid dehydratase (2,3-dihydroxy-3-methylpentanoate) | (R)-2,3-Dihydroxy-3-methylpentanoate => (S)-3-Methyl-2-oxopentanoate + H2O | cytosol | 4.2.1.9 | WP_074691242.1 or WP_074693224.1 | -

Genes: WP_040290677.1, WP_074691326.1, WP_006447415.1, WP_006447625.1, WP_074691411.1, WP_074691242.1, WP_074693224.1, WP_074691244.1, WP_006448046.1, WP_040290674.1, WP_074691240.1, WP_074692011.1, WP_083341246.1, WP_040290676.1, WP_006446088.1